A KEGG organism pathway
Organism: Hankyongella ginsenosidimutans (Prokaryotes > Bacteria > Alphaproteobacteria > Hankyongella)
Genes are placed on KEGG's reference pathway by orthology. The organism may not use every step.
Only part of this genome's gene assignments is listed here.

## Genes
* trpE (E6W36_13555): anthranilate synthase component I [K01657; EC 4.1.3.27]
* E6W36_14510: response regulator [K02490]
* secB (E6W36_06985): preprotein translocase subunit SecB [K03071]
* secG (E6W36_13580): preprotein translocase subunit SecG [K03075]
* yajC (E6W36_08160): preprotein translocase subunit YajC [K03210]
* hfq (E6W36_00305): host factor-I protein [K03666]
* hfq (E6W36_15975): host factor-I protein [K03666]
* E6W36_14760: response regulator transcription factor [K07667]
* E6W36_06350: DMT family transporter [K09936]
* trbB (E6W36_01685): type IV secretion system protein TrbB [K20527; EC 7.4.2.8]
* trbB (E6W36_04680): type IV secretion system protein TrbB [K20527; EC 7.4.2.8]
* trbG (E6W36_01650): type IV secretion system protein TrbG [K20532]

This pathway is Quorum sensing - Hankyongella ginsenosidimutans.
KEGG pathway hgn02024
Class: Cellular Processes > Cellular community - prokaryotes
